Organism: Citrus clementina
Source: MapMan bin assignment (PLAZA 5.0)

Genes assigned to this bin (1):
- LOC18037784 (GDP-mannose 4,6 dehydratase 1)

MapMan bin: Carbohydrate metabolism > nucleotide sugar biosynthesis > GDP-L-fucose biosynthesis > de novo biosynthesis > GDP-D-mannose 4,6-dehydratase (MUR1)
Identifier: 3.13.2.1.1
Parent bin: Carbohydrate metabolism > nucleotide sugar biosynthesis > GDP-L-fucose biosynthesis > de novo biosynthesis
